NAD/NADH phosphorylation and dephosphorylation

Organism: Setaria italica
Source: SetariaCyc table of 20230103 (computationally predicted pathway/genome database)

Reactions in order:
1. NAD+ + NADPH <=> NADH + NADP+ (EC 1.6.1.2, 1.6.1.1, 1.6.1.3; PYRNUTRANSHYDROGEN-RXN)
   no enzyme is linked to this step in the database
   follows step 3
2. NAD+ + ATP => H+ + NADP+ + ADP (EC 2.7.1, 2.7.1.23; NAD-KIN-RXN)
   enzyme: NAD kinase, encoded by Seita.5G458100, Seita.3G258400, Seita.8G063000, Seita.2G182300, Seita.2G182100
   follows step 3
3. NADP+ + H2O => NAD+ + phosphate (EC 3.1.3.108; RXN-5822; location: periplasm (sensu Gram-negative Bacteria), cytosol)
   no enzyme is linked to this step in the database
   follows step 1
4. 4 H+ [out] + NAD+ [in] + a ubiquinol <=> 5 H+ [in] + NADH [in] + a ubiquinone (EC 7.1.1.2; NADH-DEHYDROG-A-RXN; location: inner membrane (sensu Gram-negative Bacteria))
   enzyme: NADH:ubiquinone oxidoreductase (H+-transporting), encoded by Seita.5G105500, Seita.5G455900, Seita.5G105000, Seita.5G299600, Seita.5G456100, Seita.5G306900, Seita.5G170400, Seita.5G036900, Seita.5G106200, Seita.9G396700, Seita.9G426500, Seita.9G136800, Seita.9G309200, Seita.9G072900, Seita.9G554200, Seita.9G578900, Seita.9G117800, Seita.9G508900, Seita.9G365400, Seita.9G305900, Seita.1G181200, Seita.1G140200, Seita.1G365400, Seita.1G186300, Seita.1G168800, Seita.6G106400, Seita.6G248700, Seita.6G156700, Seita.6G204200, Seita.6G246100, Seita.J006900, Seita.J007200, Seita.J008200, Seita.J008900, Seita.J009500, Seita.J009800, Seita.J010600, Seita.J011500, Seita.J008500, Seita.J009200, Seita.J009700, Seita.J010100, Seita.7G120700, Seita.7G059800, Seita.J016300, Seita.J016400, Seita.J016500, Seita.J016600, Seita.J016700, Seita.J016800, Seita.J017200, Seita.J020300, Seita.J020400, Seita.3G201800, Seita.3G184800, Seita.3G167200, Seita.3G172600, Seita.8G059100, Seita.2G252600, Seita.2G410700, Seita.2G412300, Seita.2G371000, Seita.2G134300, Seita.2G261700, Seita.2G320500
5. NADH + ATP => H+ + NADPH + ADP (EC 2.7.1, 2.7.1.86; NADH-KINASE-RXN)
   no enzyme is linked to this step in the database
   follows step 6
6. NADPH + H2O => NADH + phosphate (EC 3.1.3; RXN-7703)
   no enzyme is linked to this step in the database
   follows step 4

Genes (70): Seita.5G458100, Seita.3G258400, Seita.8G063000, Seita.2G182300, Seita.2G182100, Seita.5G105500, Seita.5G455900, Seita.5G105000, Seita.5G299600, Seita.5G456100, Seita.5G306900, Seita.5G170400, Seita.5G036900, Seita.5G106200, Seita.9G396700, Seita.9G426500, Seita.9G136800, Seita.9G309200, Seita.9G072900, Seita.9G554200, Seita.9G578900, Seita.9G117800, Seita.9G508900, Seita.9G365400, Seita.9G305900, Seita.1G181200, Seita.1G140200, Seita.1G365400, Seita.1G186300, Seita.1G168800, Seita.6G106400, Seita.6G248700, Seita.6G156700, Seita.6G204200, Seita.6G246100, Seita.J006900, Seita.J007200, Seita.J008200, Seita.J008900, Seita.J009500, Seita.J009800, Seita.J010600, Seita.J011500, Seita.J008500, Seita.J009200, Seita.J009700, Seita.J010100, Seita.7G120700, Seita.7G059800, Seita.J016300, Seita.J016400, Seita.J016500, Seita.J016600, Seita.J016700, Seita.J016800, Seita.J017200, Seita.J020300, Seita.J020400, Seita.3G201800, Seita.3G184800, Seita.3G167200, Seita.3G172600, Seita.8G059100, Seita.2G252600, Seita.2G410700, Seita.2G412300, Seita.2G371000, Seita.2G134300, Seita.2G261700, Seita.2G320500

Identifier: PWY-5083
Pathway class: NAD Metabolism
Linked pathways: NAD+ -> NAD de novo biosynthesis I (from aspartate)
Evidence in the reference record: computational

Summary (from the reference record of this pathway):
General Background The pyridine nucleotides coenzymes NAD and NADP are omnipresent in all living organisms and are involved in a vast amount of reactions with an enormous variety of corresponding enzymes (>17% of all classified enzymes). The majority of these enzymes exhibit absolute stereospecificity, and use the coenzymes as acceptors for a hydride ion (H-) or an equivalent thereof originating from the reaction substrate. In most cases there is a specific interaction between the enzyme and the coenzyme, causing a change in the coenzyme stereochemistry. Based on this fact the pyridine nucleotide coenzymes are sometimes referred to as "cosubstrates" [PMID 3157549]. The dynamics and regulative aspects of both phosphorylation and desphosphorylation of NAD and NADH are not well understood. Whereas the importance of e.g. NAD(H) and NADP(H) is obvious through their close involvement in energy metabolism and reductive biosynthesis, their interconversion and the role of some of the participating enzymes requires further research. About This Pathway NAD kinases are found in all organisms indicating a crucial role for this enzyme. The enzymes have been discussed in the context of maintaining a physiological balance of reactive oxygen species (ROS) generated in mitochondria [PMID 15247403], where significant changes in the NADP+/NAD+ ratio arte observed upon oxidative stress [PMID 11337409]. On the other side a novel NADH kinase has been identified in Arabidopsis which is not associated with mitochondria and related metabolic processes. This NADH kinase has been discussed in connection with an increased metabolic flexibility of nicotinamide metabolism by uncoupling NADP+ synthesis from the redox status of the corresponding pool. However, further research is required to precisely describe its physiological role in the cell [PMID 15347288]. The interconversion of NAD+ to NAD(H) can be performed by two enzymes that are included in this pathway, the NAD(P) transhydrogenase (E.C. 1.6.1.1) where another pyridine nucleotide redox carrier is the acceptor of the hydride ion [PMID 10548498], and the NADH-ubiquinone oxidoreductase (E.C. 1.6.5.3), (also referred to as complex I), which couples oxidation of NAD(H) to the reduction of ubiquinone (and vice versa) [PMID 12837548]. The hydrolysis of NADP and NADPH in plants is carried out by corresponding phosphatases in dependence on the plant developmental stages and metabolic requirements. The NADP phosphatase activity correlates with the dormancy state of Avena sativa caryopses being involved in the maintenance of steady ratios of NADP and NADPH during seed imbibition, in spite of likewise increased NAD kinase activities [PMID 10944152]. While all of the processes and reactions mentioned so far are universal, the last two enzymes in this pathway have been described only in certain eukaryotic organisms. NADH kinase has been described only in green plants and several yeast species [PMID 15347288, 642063, 642066], and NADPH phosphatase was described only in Zea mays [PMID 16658848].
